EMBL GEMs Salinivibrio proteolyticus DSM 19052: Exchange and demand reactions
Organism: Salinivibrio proteolyticus DSM 19052
230 reactions.

Boundary reactions, extracellular space, both ways: D-Glucose; H2O; 1,4-alpha-D-glucan; 2',3'-Cyclic AMP; 2',3'-Cyclic CMP; 2',3'-Cyclic GMP; 2',3'-Cyclic UMP; H+; Bicarbonate; 2-Phosphoglycolate; 3,4-Dihydroxyphenylacetaldehyde; L-Leucine; 3'-AMP; 3'-cmp; 3'-GMP; L-alanine-D-glutamate-meso-2,6-diaminoheptanedioate; 3'-UMP; L-Alanine; Chloride; L-alanine-D-glutamate-meso-2,6-diaminoheptanedioate-D-alanine; Dextrin; Starch; L-Arabinose; 4-Aminobutanoate; Acetaldehyde; N-Acetyl-D-galactosamine 1-phosphate; N-Acetyl-D-glucosamine 1-phosphate; N-Acetyl-D-glucosamine; Acetate; Choline; N-Acetylmuramate; Phosphate; O-Acetyl-L-serine; Adenosine; Inosine; Ammonium; Adenine; Agmatine; L-Malate; D-Alanyl-D-alanine; L-Asparagine; L-Cysteine; D-Alanine; L-Glutamine; Glycine; L-Serine; L-Threonine; L-Arginine; Allantoin; AMP; Cys-Gly; Maltose; Maltotriose; N-Acetyl-D-glucosamine(anhydrous)N-Acetylmuramic acid; D Arabinose; Aerobactin minus Fe3; Aerobactin; Fe3+; Arbutin; L-Lysine; Ornithine; L-Aspartate; L-Phenylalanine; Arsenite; Arsenate; Potassium; L-Proline; Methanol; R R 2 3 Butanediol; Butyrate (n-C4:0); Calcium; Choline sulfate; N,N'-diacetylchitobiose; Citrate; Magnesium; Mn2+; Co2+; Zinc; Succinate; Formate; Cold adapted KDO(2)-lipid (A); Oxalate; CMP; CO2; Core oligosaccharide lipid A; Cu2+; Cu+; O2; L-Glutamate; Cytidine; Deoxyadenosine; Deoxyinosine; DAMP; Decanoate (n-C10:0); DCMP; Deoxycytidine; Dodecanoate (n-C12:0); DGMP; Deoxyguanosine; DIMP; D-Lactate; Dimethyl sulfide; Dimethyl sulfoxide; Dopamine; D-Serine; DTMP; DUMP; Deoxyuridine; Phosphoethanolamine KDO(2)-lipid (A); Hexadecanoate (n-C16:0); Hexadecenoate (n-C16:1); Octadecanoate (n-C18:0); Octadecenoate (n-C18:1); Tetradecanoate (n-C14:0); Ethanolamine; Ethanol; H2; Formaldehyde; Fe2+; Enterochelin; Fe-enterobactin; D-Fructose; Fumarate; D-Glucose 1-phosphate; Sn-Glycero-3-phosphocholine; Sn-Glycero-3-phosphoethanolamine; Glycerophosphoglycerol; Sn-Glycero-3-phospho-1-inositol; Glycerophosphoserine; Alpha-D-Galactose 1-phosphate; Galactitol; Reduced glutathione; D-Gluconate; D-Glucuronate 1-phosphate; D-Glucuronate; Glycerol 3-phosphate; D-Glyceraldehyde; Glycine betaine; Glycerol 2-phosphate; Glycolate; Glycogen; Glycerol; GMP; Guanosine; Hydrogen peroxide; Guanine; Hydrogen sulfide; L-Histidine; L-Homoserine; 4-Hydroxyphenylacetate.

Boundary reactions, extracellular space, both ways: Hydroquinone; Hypoxanthine; Hexanoate (n-C6:0); Taurine; L-Isoleucine; IMP; Indole; Myo-Inositol; KDO(2)-lipid IV(A); Lactose; L-alanine-L-glutamate; KDO(2)-lipid (A); Lipoate; L-Lactate; Maltopentaose; Maltotetraose; Melibiose; L-Methionine; D-Mannitol; Undecaprenyl diphosphate; Methanesulfonate; Nitrous oxide; Nicotinate; NMN; Nitrite; UMP; N Ribosylnicotinamide C11H15N2O5; Nitrate; Nitric oxide; Uridine; (O16 antigen)x4 core oligosaccharide lipid A; Octanoate (n-C8:0); Phenylacetaldehyde; Propionate (n-C3:0); Phenylpropanoate; L-Prolinylglycine; Putrescine; Pyridoxine; Pyruvate; Quinate; UDPglucose; Sulfate; L-Tryptophan; L-Tyrosine; L-Valine; Spermidine; UDPgalactose; Urea; D-Ribose; Salmochelin-S4-Fe-III; Salmochelin-S4; D-Sorbitol; Sulfite; Sulfur; Sucrose; D-tartrate; Thiamin; Thymidine; Trimethylamine; Trimethylamine N-oxide; Toluene; Trehalose; Thiosulfate; Tetradecenoate (n-C14:1); UDP-N-acetyl-D-glucosamine; Undecaprenyl phosphate; UDP-N-acetyl-D-galactosamine; UDP-D-glucuronate; Uracil; Xanthine; Xanthosine 5'-phosphate; Xanthosine.

Boundary reactions, cytosol, leaves the system: 2-Octaprenyl-6-hydroxyphenol; P-Cresol; 4-Hydroxy-benzyl alcohol; 5'-deoxyribose; Heme O; Lipoate (protein bound); (2R,4S)-2-methyl-2,3,3,4-tetrahydroxytetrahydrofuran; Siroheme.